A KEGG organism pathway
Organism: Streptomyces spectabilis (Prokaryotes > Bacteria > Actinomycetota > Streptomyces)
Projected from a reference pathway through KEGG orthologs, so not all of it need apply to this organism.

Reaction sequence 1
1. Pyruvate => (S)-2-Acetolactate. (S)-2-Acetolactate + CO2 <=> 2 Pyruvate (R00226, EC 2.2.1.6). Catalysed by acetolactate synthase I/II/III large subunit: CP982_09840, CP982_16465, CP982_29390; acetolactate synthase I/III small subunit: ilvN (CP982_29395).
2. (S)-2-Acetolactate <=> 3-Hydroxy-3-methyl-2-oxobutanoic acid (R05071, EC 1.1.1.86). Catalysed by ketol-acid reductoisomerase: ilvC (CP982_29400).
3. 3-Hydroxy-3-methyl-2-oxobutanoic acid <=> (R)-2,3-Dihydroxy-3-methylbutanoate. (R)-2,3-Dihydroxy-3-methylbutanoate + NADP+ <=> 3-Hydroxy-3-methyl-2-oxobutanoic acid + NADPH + H+ (R04440, EC 1.1.1.86). Catalysed by ketol-acid reductoisomerase: ilvC.
  Alternative to steps 2-3: (S)-2-Acetolactate => (R)-2,3-Dihydroxy-3-methylbutanoate. (R)-2,3-Dihydroxy-3-methylbutanoate + NADP+ <=> (S)-2-Acetolactate + NADPH + H+ (R04439, EC 1.1.1.86). Catalysed by ketol-acid reductoisomerase: ilvC.
4. (R)-2,3-Dihydroxy-3-methylbutanoate => 3-Methyl-2-oxobutanoic acid. (R)-2,3-Dihydroxy-3-methylbutanoate <=> 3-Methyl-2-oxobutanoic acid + H2O (R04441, EC 4.2.1.9). Catalysed by dihydroxy-acid dehydratase: CP982_23925.
5. 3-Methyl-2-oxobutanoic acid => L-Valine. L-Valine + 2-Oxoglutarate <=> 3-Methyl-2-oxobutanoic acid + L-Glutamate (R01214, EC 2.6.1.42). Catalysed by branched-chain amino acid aminotransferase: CP982_09035, CP982_29500, CP982_34805.
6. New starting compound: 2-Oxobutanoate => (S)-2-Aceto-2-hydroxybutanoate. Pyruvate + 2-Oxobutanoate <=> (S)-2-Aceto-2-hydroxybutanoate + CO2 (R08648, EC 2.2.1.6). Catalysed by acetolactate synthase I/II/III large subunit: CP982_09840, CP982_16465, CP982_29390; acetolactate synthase I/III small subunit: ilvN.
7. (S)-2-Aceto-2-hydroxybutanoate <=> (R)-3-Hydroxy-3-methyl-2-oxopentanoate (R05069, EC 1.1.1.86). Catalysed by ketol-acid reductoisomerase: ilvC.
8. (R)-3-Hydroxy-3-methyl-2-oxopentanoate <=> (R)-2,3-Dihydroxy-3-methylpentanoate. (R)-2,3-Dihydroxy-3-methylpentanoate + NADP+ <=> (R)-3-Hydroxy-3-methyl-2-oxopentanoate + NADPH + H+ (R05068, EC 1.1.1.86). Catalysed by ketol-acid reductoisomerase: ilvC.
9. (R)-2,3-Dihydroxy-3-methylpentanoate => (S)-3-Methyl-2-oxopentanoic acid. (R)-2,3-Dihydroxy-3-methylpentanoate <=> (S)-3-Methyl-2-oxopentanoic acid + H2O (R05070, EC 4.2.1.9). Catalysed by dihydroxy-acid dehydratase: CP982_23925.
10. (S)-3-Methyl-2-oxopentanoic acid => L-Isoleucine. L-Isoleucine + 2-Oxoglutarate <=> (S)-3-Methyl-2-oxopentanoic acid + L-Glutamate (R02199, EC 2.6.1.42). Catalysed by branched-chain amino acid aminotransferase: CP982_09035, CP982_29500, CP982_34805.

Reaction sequence 2
1. 3-Methyl-2-oxobutanoic acid + Acetyl-CoA => alpha-Isopropylmalate. alpha-Isopropylmalate + CoA <=> Acetyl-CoA + 3-Methyl-2-oxobutanoic acid + H2O (R01213, EC 2.3.3.13). Catalysed by 2-isopropylmalate synthase: leuA (CP982_15305), leuA (CP982_29095), CP982_29555.
2. alpha-Isopropylmalate <=> (2R,3S)-3-Isopropylmalate. alpha-Isopropylmalate <=> 2-Isopropylmaleate + H2O (R03968, EC 4.2.1.33). Catalysed by 3-isopropylmalate/(R)-2-methylmalate dehydratase large subunit: leuC (CP982_29685); 3-isopropylmalate/(R)-2-methylmalate dehydratase small subunit: leuD (CP982_29690). Then: (2R,3S)-3-Isopropylmalate <=> 2-Isopropylmaleate + H2O (R04001, EC 4.2.1.33). Catalysed by 3-isopropylmalate/(R)-2-methylmalate dehydratase large subunit: leuC; 3-isopropylmalate/(R)-2-methylmalate dehydratase small subunit: leuD.
3. (2R,3S)-3-Isopropylmalate => 4-Methyl-2-oxopentanoate. (2R,3S)-3-Isopropylmalate + NAD+ <=> (2S)-2-Isopropyl-3-oxosuccinate + NADH + H+ (R04426, EC 1.1.1.85). Catalysed by 3-isopropylmalate dehydrogenase: CP982_29495. Then: 4-Methyl-2-oxopentanoate + CO2 <=> (2S)-2-Isopropyl-3-oxosuccinate (R01652). Non-enzymatic.

Reaction sequence 3 (genes listed for only part of it)
1. Pyruvate => (R)-2-Methylmalate. Reaction R07399. No gene is listed for this step.
2. (R)-2-Methylmalate => 2-Methylmaleate. (R)-2-Methylmalate <=> 2-Methylmaleate + H2O (R03896, EC 4.2.1.35). Catalysed by 3-isopropylmalate/(R)-2-methylmalate dehydratase large subunit: leuC; 3-isopropylmalate/(R)-2-methylmalate dehydratase small subunit: leuD.
3. 2-Methylmaleate => D-erythro-3-Methylmalate. 2-Methylmaleate + H2O <=> D-erythro-3-Methylmalate (R03898, EC 4.2.1.35). Catalysed by 3-isopropylmalate/(R)-2-methylmalate dehydratase large subunit: leuC; 3-isopropylmalate/(R)-2-methylmalate dehydratase small subunit: leuD.
4. D-erythro-3-Methylmalate => 2-Oxobutanoate. 2-Oxobutanoate + CO2 + NADH + H+ <=> D-erythro-3-Methylmalate + NAD+ (R00994, EC 1.1.1.85). Catalysed by 3-isopropylmalate dehydrogenase: CP982_29495.

Further reactions
  L-Threonine => 2-Oxobutanoate. L-Threonine <=> 2-Oxobutanoate + Ammonia (R00996, EC 4.3.1.19). Catalysed by threonine dehydratase: CP982_26590.
  3-Methyl-2-oxobutanoic acid <=> L-Valine. L-Valine + Pyruvate <=> 3-Methyl-2-oxobutanoic acid + L-Alanine (R01215, EC 2.6.1.66). Catalysed by alanine-synthesizing transaminase: CP982_26670, CP982_32640.
  L-Leucine <=> 4-Methyl-2-oxopentanoate. L-Leucine + 2-Oxoglutarate <=> 4-Methyl-2-oxopentanoate + L-Glutamate (R01090, EC 2.6.1.42). Catalysed by branched-chain amino acid aminotransferase: CP982_09035, CP982_29500, CP982_34805.

Compounds on the reference map, across all species
Pyruvate; Acetyl-CoA; 2-Oxobutanoate; L-Leucine; 3-Methyl-2-oxobutanoic acid; L-Valine; L-Threonine; 4-Methyl-2-oxopentanoate; L-Isoleucine; (S)-3-Methyl-2-oxopentanoic acid; 2-Methylmaleate; alpha-Isopropylmalate; (R)-2-Methylmalate; 2-Isopropylmaleate; 3-Hydroxy-3-methyl-2-oxobutanoic acid; (2S)-2-Isopropyl-3-oxosuccinate; (R)-2,3-Dihydroxy-3-methylbutanoate; (2R,3S)-3-Isopropylmalate; (S)-2-Aceto-2-hydroxybutanoate; (R)-2,3-Dihydroxy-3-methylpentanoate; (S)-2-Acetolactate; D-erythro-3-Methylmalate; (R)-3-Hydroxy-3-methyl-2-oxopentanoate

This pathway is Valine, leucine and isoleucine biosynthesis - Streptomyces spectabilis.
KEGG pathway sspb00290
Class: Metabolism > Amino acid metabolism

Modules complete in this genome
  Valine/isoleucine biosynthesis, pyruvate => valine / 2-oxobutanoate => isoleucine (M00019)
  Isoleucine biosynthesis, threonine => 2-oxobutanoate => isoleucine (M00570)
  Leucine biosynthesis, 2-oxoisovalerate => 2-oxoisocaproate (M00432)

Related pathways
  Glycine, serine and threonine metabolism; Valine, leucine and isoleucine degradation; Pyruvate metabolism
